Lipoprotein biosynthesis (signal peptide cleavage) in Acanthopleuribacter pedis

Class: Protein modification. Proteins placed by automatic annotation (unreviewed entries).

Other members. Genes: lspA (J3U88_03665, A0A8J7QFK7)
